Atrazine degradation - Bradyrhizobium barranii subsp. barranii
KEGG pathway bban00791
Organism: Bradyrhizobium barranii subsp. barranii (Prokaryotes > Bacteria > Alphaproteobacteria > Bradyrhizobium)
The steps and any description are KEGG's general ones. This genome's genes are matched to them by orthology.
Class: Metabolism > Xenobiotics biodegradation and metabolism

Reactions
* Urea => CO2. Urea + H2O <=> CO2 + 2 Ammonia (R00131, EC 3.5.1.5). Catalysed by urease subunit alpha: ureC (J4G43_046525), ureC (J4G43_047700); urease subunit beta: J4G43_046535, J4G43_047705; urease subunit gamma: J4G43_046540, J4G43_047715.
* Urea-1-carboxylate => CO2. Urea-1-carboxylate + H2O <=> 2 CO2 + 2 Ammonia (R00005, EC 3.5.1.54). Catalysed by allophanate hydrolase: atzF (J4G43_034840), atzF (J4G43_050860).
* Urea => HCO3-. Urea + 2 H2O <=> HCO3- + 2 Ammonia (R13420, EC 3.5.1.5). Catalysed by urease subunit alpha: ureC; urease subunit beta: J4G43_046535, J4G43_047705; urease subunit gamma: J4G43_046540, J4G43_047715.
* Cyanuric acid => 1-Carboxybiuret. Cyanuric acid + H2O <=> 1-Carboxybiuret (R12332, EC 3.5.2.15). Catalysed by cyanuric acid amidohydrolase: J4G43_011035.
* 1-Carboxybiuret => Urea-1,3-dicarboxylate. 1-Carboxybiuret + H2O <=> Urea-1,3-dicarboxylate + Ammonia (R12333, EC 3.5.1.131). Catalysed by 1-carboxybiuret hydrolase: J4G43_050875.
* Biuret => Urea-1-carboxylate. Biuret + H2O <=> Urea-1-carboxylate + Ammonia (R05563, EC 3.5.1.84). Catalysed by biuret amidohydrolase: J4G43_036780.
* Triuret + H2O <=> 1-Carboxybiuret + Ammonia (R13636, EC 3.5.2.-). Catalysed by triuret hydrolase: J4G43_015700.
